Regulon: LOC107418349 targets (part 2 of 4)
Species: Ziziphus jujuba
Database: PlantRegMap
Product: dof zinc finger protein DOF5.6
Method: promoter scan with the factor's binding motif, no further support

Genes with the motif in their promoter, continued:
LOC107415197, LOC107414481, LOC107403538, LOC107432702, LOC107413489, LOC107406043, LOC107434862, LOC107414426, LOC107435375, LOC107429356, LOC107415613, LOC107424025, LOC107421441, LOC107407419, LOC107421065, LOC107435426, LOC107407057, LOC107416302, LOC107425369, LOC107432565, LOC107423486, LOC107426735, LOC107427015, LOC107414536, LOC107417646,
LOC107405264, LOC107408799, LOC107432158, LOC107434164, LOC107414583, LOC107424952, LOC107418366, LOC107416979, LOC107433819, LOC107419061, LOC107414932, LOC107408989, LOC107418395, LOC107418088, LOC107420606, LOC107428661, LOC107413960, LOC107409143, LOC107435160, LOC107432934, LOC107408943, LOC107430047, LOC107408824, LOC107417250, LOC107415070,
LOC107421870, LOC107420625, LOC107434085, LOC107435805, LOC107422174, LOC107415868, LOC107421623, LOC107432762, LOC107422493, LOC107431663, LOC107420396, LOC107409059, LOC107431941, LOC107417356, LOC107417355, LOC107426004, LOC107404222, LOC107412335, LOC107415806, LOC107416487, LOC107435515, LOC107417635, LOC107425493, LOC107413847, LOC107427990,
LOC107405241, LOC107418307, LOC107407316, LOC107413539, LOC107423970, LOC107419499, LOC107433707, LOC107433827, LOC107408274, LOC107423649, LOC107410247, LOC107424562, LOC107434368, LOC107416116, LOC107425944, LOC107426394, LOC107411124, LOC107430939, LOC107423905, LOC107425160, LOC107416863, LOC107415310, LOC107404877, LOC107419641, LOC107417018,
LOC107434004, LOC107422254, LOC107433465, LOC107422326, LOC107413574, LOC107428357, LOC107432224, LOC107413788, LOC107408015, LOC107414302, LOC107406773, LOC107423844, LOC107416219, LOC107421810, LOC107421676, LOC107424075, LOC107413251, LOC107422625, LOC107418977, LOC107411405, LOC107417083, LOC107423823, LOC107432884, LOC107421570, LOC107406467,
LOC107408055, LOC107417100, LOC107415082, LOC107405615, LOC107430347, LOC107416431, LOC107406109, LOC107403824, LOC107410733, LOC107425216, LOC107416465, LOC107407385, LOC107420761, LOC107410325, LOC107416991, LOC107403652, LOC107435666, LOC107404061, LOC107410417, LOC107407848, LOC107434327, LOC107431387, LOC107404089, LOC107426543, LOC107403903,
LOC107416683, LOC107406609, LOC107434101, LOC107413676, LOC107421377, LOC107412592, LOC107426118, LOC107433577, LOC107404921, LOC107408336, LOC107408526, LOC107430376, LOC107414803, LOC107429783, LOC107420288, LOC107423364, LOC107407109, LOC107430725, LOC107421752, LOC107416080, LOC107407250, LOC107411901, LOC107416821, LOC107426461, LOC107424737,
LOC107432328, LOC107412894, LOC107422588, TRNAS-AGA, LOC107412313, LOC107416590, LOC107427287, LOC107428823, LOC107419224, LOC107407982, LOC107422005, LOC107420384, LOC107405172, LOC107430961, LOC107411840, LOC107434885, LOC107415748, LOC107428495, LOC107431104, LOC107429817, LOC107435419, LOC107407185, LOC107429904, LOC107434158, LOC107427675,
LOC107405349, LOC107429069, LOC107408465, LOC107429852, LOC107418751, LOC107407404, LOC107420308, LOC107433904, LOC107410729, LOC107409024, LOC107410425, LOC107428470, LOC107407221, LOC107416523, LOC107411911, LOC107418007, LOC107423617, LOC107405443, LOC107427272, LOC107428192, LOC107407446, LOC107421708, LOC107432428, LOC107411916, LOC107430754,
LOC107426069, LOC107429723, LOC107413812, LOC107405586, LOC107428253, LOC107422766, LOC107411286, LOC107428516, LOC107421494, LOC107415640, LOC107433991, LOC107410765, LOC107414976, LOC107416540, LOC107407161, LOC107405049, LOC107405654, LOC107431097, LOC107410863, LOC107418449, LOC107422179, LOC107408160, LOC107404588, LOC107430171, LOC107428419,
LOC107404512, LOC107421536, LOC107422681, LOC107435696, LOC107423224, LOC107424797, LOC107434283, LOC107420763, LOC107435758, LOC107406556, LOC107435386, LOC107414323, LOC107420624, LOC107407236, LOC107404883, LOC107432939, LOC107421917, LOC107428772, LOC107416729, LOC107427581, LOC107419471, LOC107422838, LOC107407537, LOC107434999, LOC107426518,
LOC107435897, LOC107411882, LOC107408834, LOC107422552, LOC107426253, LOC107406737, LOC107410255, LOC107423785, LOC107418925, LOC107423008, LOC107421995, LOC107423828, LOC107427199, LOC107414427, LOC107416162, LOC107407384, LOC107422666, LOC107426209, LOC107430942, LOC107414453, LOC107426664, LOC107404186, LOC107413347, LOC107428671, LOC107430327,
LOC107421123, LOC107430596, LOC107426771, LOC107427149, LOC107417180, LOC107428994, LOC107431381, LOC107426026, LOC107432331, LOC107422038, LOC107404198, LOC107405945, LOC107408176, LOC107431547, LOC107411662, LOC107430969, LOC107416961, LOC107413520, LOC107424660, LOC107431226, LOC107406641, LOC107405618, LOC107425597, LOC107433616, LOC107413645,
LOC107428072, LOC107424339, LOC107408920, LOC107432099, LOC107408342, LOC107423196, LOC107415085, LOC107420519, LOC107412425, LOC107413215, LOC107418787, LOC107433055, LOC107405199, LOC107423452, LOC107411301, LOC107421003, LOC107422782, LOC107417381, LOC107421943, LOC107414596, LOC107415448, LOC107415146, LOC107412071, LOC107419207, LOC107407737,
LOC107405108, LOC107427854, LOC107416874, LOC107405854, LOC107411701, LOC107416059, LOC107421292, LOC107424090, LOC107434735, LOC107426986, LOC107418465, LOC107413248, LOC107423982, LOC107411212, LOC107422749, LOC107405481, LOC107412724, LOC107435055, LOC107407111, LOC107423540, LOC107422423, LOC107407665, LOC107411253, LOC107423976, LOC107424091,
LOC107411094, LOC107405167, LOC107403871, LOC107405122, LOC107432852, LOC107412499, LOC107435987, LOC107432540, LOC107435721, LOC107431694, LOC107403685, LOC107432303, LOC107411107, LOC107412093, LOC107407849, LOC107427041, LOC107418200, LOC107423040, LOC107430114, LOC107421043, LOC107413280, LOC107409149, LOC107415793, LOC107403900, LOC107433124,
LOC107414263, LOC107420043, LOC107407171, LOC107420033, LOC107427888, LOC107429489, LOC107404743, LOC107427703, LOC107434098, TRNAP-AGG, LOC107405024, LOC107413662, LOC107426234, LOC107432409, LOC107410563, LOC107404305, LOC107424356, LOC107421706, LOC107415562, LOC107405246, LOC107435547, LOC107414318, LOC107424406, LOC107412089, LOC107415353,
LOC107411375, LOC107431302, LOC107405701, LOC107415981, LOC107427087, LOC107434790, LOC107403366, LOC107415708, LOC107417389, LOC107405703, LOC107429461, LOC107423604, LOC107420862, LOC107412073, LOC107406341, LOC107414694, LOC107421033, LOC107408765, LOC107404472, LOC107421817, LOC107424850, LOC107429338, LOC107420883, LOC107406794, LOC107435759,
LOC107428053, LOC107425013, LOC107407473, LOC107410645, LOC107412343, LOC107423890, LOC107404581, LOC107417752, LOC107424337, LOC107432295, LOC107416783, LOC107407403, LOC107407550, LOC107433140, LOC107425296, LOC107405427, LOC107406449, LOC107415974, LOC107423800, LOC107418222, LOC107422250, LOC107412011, LOC107416531, LOC107416661, LOC107424208,
LOC107425244, LOC107429851, LOC107435272, LOC107424095, LOC107406195, LOC107417888, LOC107422842, LOC107403854, LOC107435168, LOC107413150, LOC107422247, LOC107431825, LOC107426744, LOC107419592, LOC107424459, LOC107425228, LOC107421326, LOC107418409, LOC107406238, LOC107420954, LOC107416361, LOC107426223, LOC107418086, LOC107403677, LOC107425371,
LOC107412779, LOC107425864, LOC107413884, LOC107425024, LOC107413066, LOC107431703, LOC107406122, LOC107415057, LOC107407159, LOC107412712, LOC107420727, LOC107411371, LOC107412009, LOC107431758, LOC107404720, LOC107419077, LOC107435205, LOC107426077, LOC107404836, LOC107434714, LOC107434163, LOC107408199, LOC107430550, LOC107419765, LOC107409565,
LOC107408244, LOC107426698, LOC107428329, LOC107403905, LOC107429329, LOC107425895, LOC107411433, LOC107415149, LOC107419167, LOC107419255, LOC107430476, TRNAS-GCU, LOC107414827, LOC107426729, LOC107424973, LOC107427998, LOC107416517, LOC107427221, LOC107418188, LOC107427545, LOC107405497, LOC107420391, LOC107403868, LOC107425557, LOC107414547,
LOC107434968, LOC107417953, LOC107428553, LOC107412282, LOC107424102, LOC107421961, LOC107428325, LOC107423870, LOC107411770, LOC107413032, LOC107416838, LOC107404907, LOC107419650, LOC107425192, LOC107408609, LOC107410318, LOC107407122, LOC107435057, LOC107431190, LOC107426474, LOC107406370, LOC107425357, LOC107414242, LOC107428826, LOC107429531,
LOC107421313, LOC107412206, LOC107435331, LOC107426711, LOC107432750, LOC107422874, LOC107433378, LOC107420969, LOC107419361, LOC107410529, LOC107420471, LOC107409071, LOC107408602, LOC107421892, LOC107414472, LOC107430910, LOC107420416, LOC107434330, LOC107414091, LOC107421727, LOC107406153, LOC107408940, LOC107404553, LOC107432909, LOC107416652,
LOC107434197, LOC107411940, LOC107433417, LOC107425191, LOC107408776, LOC107427562, LOC107413967, LOC107433816, LOC107430749, LOC107432661, LOC107424403, LOC107434249, LOC107419410, LOC107408701, LOC107435332, LOC107425822, LOC107425602, LOC107435760, LOC107417886, LOC107411947, LOC107428789, LOC107406964, LOC107404909, LOC107415587, LOC107422206,
LOC107424094, LOC107409858, TRNAD-GUC, LOC107420328, LOC107435543, LOC107431321, LOC107426205, LOC107409182, LOC107419228, LOC107414531, LOC107417654, LOC107434943, LOC107409028, LOC107430842, LOC107415787, LOC107405091, LOC107406136, LOC107419776, LOC107416287, LOC107406366, LOC107412558, LOC107421589, LOC107431849, LOC107430708, LOC107426876,
LOC107432285, LOC107403583, LOC107408359, LOC107411417, LOC107431125, LOC107425136, LOC107427512, LOC107427669, LOC107411436, LOC107404108, LOC107413806, LOC107421368, LOC107430782, LOC107404328, LOC107411347, LOC107419489, LOC107415731, LOC107413664, LOC107427957, LOC107415333, LOC107411891, LOC107428003, LOC107434612, LOC107430541, LOC107412187,
LOC107404075, LOC107410870, LOC107423195, LOC107426281, LOC107426386, LOC107429475, LOC107431031, LOC107422589, LOC107425977, LOC107417206, LOC107409116, LOC107420377, LOC107418263, LOC107418870, LOC107415816, LOC107432799, LOC107433396, LOC107410411, LOC107428839, LOC107426908, LOC107424491, LOC107416090, LOC107412579, LOC107423673, LOC107429584,
LOC107431405, LOC107409796, LOC107434901, LOC107408310, LOC107403586, LOC107406297, LOC107420352, LOC107426182, LOC107421580, LOC107406309, LOC107435902, LOC107405059, LOC107422307, LOC107406208, LOC107409022, LOC107414040, LOC107419849, LOC107420584, LOC107404602, LOC107422699, LOC107404211, LOC107413091, LOC107410568, LOC107420446, LOC107422405,
LOC107431851, LOC107429278, LOC107403328, LOC107425444, LOC107412850, LOC107412347, LOC107408273, LOC107411754, LOC107418435, LOC107420110, LOC107429719, LOC107431330, LOC107410459, LOC107404418, LOC107410764, LOC107407710, LOC107434254, LOC107434804, LOC107427148, LOC107407421, LOC107427477, LOC107417786, LOC107431891, LOC107411163, LOC107427557,
LOC107435025, LOC107433822, LOC107408005, LOC107415484, LOC107407011, LOC107426650, LOC107427253, LOC107431415, LOC107406504, LOC107430063, LOC107430974, LOC107427402, LOC107406416, LOC107429969, LOC107428183, LOC107435969, LOC107416040, LOC107430428, LOC107424775, LOC107411312, LOC107410881, LOC107432563, LOC107424578, LOC107407234, LOC107418780,
LOC107423382, LOC107421756, LOC107418854, LOC107423229, LOC107423046, LOC107416158, LOC107425540, LOC107435464, LOC107421467, LOC107420222, LOC107426924, LOC107406291, LOC107420549, LOC107433765, LOC107418018, LOC107403934, LOC107432793, LOC107408349, LOC107428634, LOC107432529, LOC107409124, LOC107423729, LOC107428996, LOC107432245, LOC107408010,
LOC107423620, LOC107407133, LOC107418633, LOC107426780, LOC107422794, LOC107420012, LOC107423340, LOC107419854, LOC107433128, LOC107412934, LOC107411052, LOC107410740, LOC107416124, LOC107417234, LOC107431317, LOC107412543, LOC107406028, LOC107416178, LOC107420623, LOC107410581, LOC107434312, LOC107427734, LOC107412423, LOC107407603, LOC107420088,
LOC107404691, LOC107428503, LOC107410020, LOC107412396, LOC107416404, LOC107425707, LOC107411364, LOC107412306, LOC107416905, LOC107426443, LOC107428368, LOC107431092, LOC107403937, LOC107404576, LOC107425672, LOC107418720, LOC107421285, LOC107407213, LOC107417999, LOC107427391, LOC107406080, LOC107403496, LOC107403965, LOC107412261, LOC107435605,
LOC107427880, LOC107407373, LOC107434732, LOC107410876, LOC107408027, LOC107425255, LOC107431997, LOC107417113, LOC107416845, LOC107431612, LOC107420160, LOC107410784, LOC107408202, LOC107407837, LOC107429493, LOC107407265, LOC107418281, LOC107420397, LOC107416182, LOC107412456, LOC107425867, LOC107435350, LOC107427440, LOC107422817, LOC107426047,
LOC107407959, LOC107427627, LOC107411546, LOC107423227, LOC107430078, LOC107419661, LOC107427388, LOC107407674, LOC107428309, LOC107434319, LOC107408445, LOC107428508, LOC107418396, LOC107428236, LOC107431704, LOC107435275, LOC107415158, LOC107406060, LOC107418547, LOC107429478, LOC107406288, LOC107412506, LOC107427339, LOC107413850, LOC107429862,
LOC107421454, LOC107432837, LOC107422702, LOC107430437, LOC107420844, LOC107423791, LOC107419333, LOC107412001, LOC107432125, LOC107406727, LOC107425230, LOC107414105, LOC107414872, LOC107429551, LOC107433496, LOC107417294, LOC107435476, LOC107422617, LOC107424688, LOC107428920, LOC107426682, LOC107415144, LOC107414414, LOC107410448, LOC107431442,
LOC107403270, LOC107430133, LOC107411040, LOC107410988, LOC107423280, LOC107412526, LOC107412709, LOC107404851, LOC107433276, LOC107410267, LOC107435384, LOC107422803, LOC107429289, LOC107431824, LOC107407715, LOC107421656, LOC107428030, LOC107426467, LOC107413009, LOC107413143, LOC107431798, LOC107408817, LOC107432263, LOC107403273, LOC107405235,
LOC107431126, LOC107412959, LOC107431518, LOC107403327, LOC107429582, LOC107411132, LOC107435346, LOC107413257, LOC107433310, LOC107434259, LOC107424945, LOC107423700, LOC107409830, LOC107422251, LOC107419122, LOC107425871, LOC107421409, LOC107403932, LOC107422539, LOC107426412, LOC107404748, LOC107433643, LOC107434028, LOC107418384, LOC107424965,
LOC107405184, LOC107430771, LOC107434322, LOC107423913, LOC107411229, LOC107433529, LOC107414770, LOC107420631, LOC107405572, LOC107424086, LOC107428431, LOC107423465, LOC107427852, LOC107423776, LOC107405355, LOC107434525, LOC107413313, LOC107427052, LOC107424433, LOC107432272, LOC107412177, LOC107432987, LOC107411879, LOC107411717, LOC107406744,
LOC107432232, LOC107426124, LOC107406277, LOC107428102, LOC107430673, LOC107425039, LOC107421945, LOC107419441, LOC107421587, LOC107418704, LOC107435608, LOC107407839, TRNAV-UAC, LOC107422623, LOC107412572, LOC107430493, LOC107410032, LOC107412398, LOC107429323, LOC107426830, LOC107427751, LOC107420074, LOC107406250, LOC107432426, LOC107407656,
LOC107405570, LOC107427719, LOC107434358, LOC107420192, LOC107427558, LOC107429913, LOC107412711, LOC107415100, LOC107431424, LOC107434325, LOC107409788, LOC107410251, LOC107404527, LOC107422298, LOC107427043, LOC107413579, LOC107424428, LOC107421696, LOC107432180, LOC107412958, LOC107435460, LOC107433024, LOC107420696, LOC107426218, LOC107420536,
LOC107407303, LOC107429341, LOC107418128, LOC107434077, LOC107417658, LOC107422155, LOC107429849, LOC107417391, LOC107426440, LOC107435996, LOC107434853, LOC107422792, LOC107415539, LOC107427209, LOC107417843, LOC107405339, LOC107430321, LOC107434075, LOC107412336, LOC107428428, LOC107432749, LOC107421842, LOC107424662, LOC107411173, LOC107430568,
LOC107429897, LOC107429821, LOC107432011, LOC107422024, LOC107420781, LOC107427138, LOC107431082, LOC107416889, LOC107412390, LOC107432065, LOC107408092, LOC107432831, LOC107418068, LOC107417364, LOC107414491, LOC107406186, LOC107416275, LOC107423630, LOC107421401, LOC107405690, LOC107428765, LOC107433182, LOC107411514, LOC107428217, LOC107427396,
LOC107417918, LOC107425852, LOC107416121, LOC107428484, LOC107432269, LOC107407047, LOC107407061, LOC107404737, LOC107406029, TRNAI-UAU, LOC107422074, LOC107409731, LOC107413325, LOC107406142, LOC107410703, LOC107431392, LOC107415506, LOC107413687, LOC107414011, LOC107423863, LOC107413985, LOC107424839, LOC107413194, LOC107430234, LOC107424426,
LOC107411226, LOC107428278, LOC107433408, LOC107403717, LOC107415032, LOC107432656, LOC107415873, LOC107413638, LOC107411476, LOC107403974, LOC107418521, LOC107418842, LOC107433177, LOC107412289, LOC107428034, LOC107411818, TRNAG-CCC, LOC107405736, LOC107405248, LOC107412933, LOC107427154, LOC107404077, LOC107432391, LOC107408514, LOC107405878,
LOC107411243, LOC107417615, LOC107431101, LOC107410722, LOC107415636, LOC107414229, LOC107418195, LOC107403389, LOC107420838, LOC107410516, LOC107412902, LOC107431416, LOC107415558, LOC107407937, LOC107427796, LOC107408177, LOC107435771, LOC107421506, LOC107423309, LOC107413872, LOC107425883, LOC107427513, LOC107415551, LOC107434290, LOC107421796,
LOC107414338, LOC107418297, LOC107432893, LOC107432044, LOC107434805, LOC107423276, LOC107408922, LOC107415598, LOC107419760, LOC107411724, LOC107427459, LOC107403714, LOC107429698, LOC107410662, LOC107405284, LOC107415747, LOC107418351, LOC107432183, LOC107434868, LOC107423110, LOC107435288, LOC107423997, LOC107416808, LOC107426282, LOC107425102,
LOC107431435, LOC107415033, LOC107405614, LOC107420424, LOC107419758, LOC107403973, LOC107429541, LOC107424733, LOC107425872, LOC107422365, LOC107414834, LOC107419201, LOC107430478, LOC107421272, LOC107431062, LOC107407302, LOC107424431, LOC107406734, LOC107417912, LOC107429777, LOC107416813, LOC107427589, LOC107405354, LOC107429916, LOC107430772,
LOC107413998, LOC107433538, LOC107423402, LOC107431204, LOC107405632, LOC107415940, LOC107404562, LOC107418972, LOC107405121, LOC107406830, LOC107427816, LOC107431565, LOC107420211, LOC107429397, LOC107423161, LOC107404582, LOC107403488, LOC107419516, LOC107417218, LOC107413372, LOC107428245, LOC107416288, LOC107403359, LOC107413011, LOC107404732,
LOC107434242, LOC107412536, LOC107434271, LOC107422549, LOC107415516, LOC107406337, LOC107415985, LOC107431316, LOC107432374, LOC107404309, LOC107427165, LOC107434373, LOC107412252, LOC107411198, LOC107410789, LOC107420275, LOC107424647, LOC107433585, LOC107431846, LOC107431069, LOC107406025, LOC107413594, LOC107419288, LOC107412803, LOC107425109,
LOC107432787, LOC107422228, TRNAT-GGU, LOC107422475, LOC107415939, LOC107419687, LOC107420504, LOC107421626, LOC107404974, LOC107412564, LOC107403522, LOC107420418, LOC107433111, LOC107425544, LOC107418942, LOC107430658, LOC107420642, LOC107413835, LOC107430089, LOC107413197, LOC107404278, LOC107410279, LOC107405772, LOC107417768, LOC107415136,
LOC107420571, LOC107420782, LOC107425571, LOC107419572, LOC107415491, LOC107420566, LOC107418487, LOC107433258, LOC107429678, LOC107414457, LOC107403597, LOC107419023, LOC107405617, LOC107421026, LOC107432778, LOC107419330, LOC107434637, LOC107403626, LOC107412005, LOC107432460, LOC107420798, LOC107404651, LOC107417108, LOC107431077, LOC107430113,
LOC107428389, LOC107417849, LOC107426040, LOC107425617, LOC107428895, LOC107405269, LOC107425470, LOC107421889, LOC107422810, LOC107416988, LOC107411263, LOC107421247, LOC107424698, LOC107414873, LOC107405227, LOC107432521, LOC107423896, LOC107419757, LOC107431083, LOC107403697, LOC107427347, LOC107431881, LOC107435032, LOC107420540, LOC107435213,
LOC107433487, LOC107410429, LOC107425071, LOC107419918, LOC107433763, LOC107427791, LOC107420190, LOC107406303, LOC107433742, LOC107411471, LOC107419751, LOC107415992, LOC107404879, LOC107408522, LOC107405704, LOC107409753, LOC107413888, LOC107416082, LOC107428735, LOC107429813, LOC107431175, LOC107429072, LOC107417420, LOC107404448, LOC107431034,
LOC107419189, LOC107428814, LOC107414126, LOC107415245, LOC107429572, LOC107424392, LOC107416333, LOC107414341, LOC107407182, LOC107435567, LOC107420879, LOC107417469, LOC107431548, LOC107429431, LOC107422767, LOC107428971, LOC107412044, LOC107410659, LOC107434705, LOC107416079, LOC107433592, LOC107422977, LOC107428065, LOC107428949, LOC107410593,
LOC107415247, LOC107434266, LOC107433793, LOC107422763, LOC107417246, LOC107418380, LOC107431373, LOC107416835, LOC107425181, LOC107434468, LOC107420704, LOC107430340, LOC107427806, LOC107434797, LOC107419831, LOC107431481, LOC107422318, LOC107435537, LOC107405935, LOC107424881, LOC107431220, LOC107410019, LOC107426660, LOC107413623, LOC107419590,
LOC107420387, LOC107425010, LOC107422357, LOC107427269, LOC107410952, LOC107417071, LOC107405426, LOC107418288, LOC107428403, LOC107406881, LOC107410428, LOC107422563, LOC107407270, LOC107411986, LOC107425150, LOC107426790, LOC107405158, LOC107421369, LOC107411073, LOC107406626, LOC107420626, LOC107428305, LOC107414292, LOC107434086, LOC107424584,
LOC107425179, LOC107413678, LOC107405188, LOC107429432, LOC107420553, LOC107411068, LOC107430698, LOC107412426, LOC107431964, LOC107403787, LOC107412622, LOC107435013, LOC107414477, LOC107417196, LOC107419844, LOC107421056, LOC107430295, LOC107412058, LOC107411584, LOC107412694, LOC107423006, LOC107426601, LOC107409944, LOC107419220, LOC107421763,
LOC107423197, LOC107405251, LOC107415662, LOC107418516, LOC107405037, LOC107406015, LOC107422592, LOC107411954, LOC107419378, LOC107426925, LOC107431057, LOC107421865, LOC107424191, LOC107433706, LOC107435088, LOC107408540, LOC107403691, LOC107423879, LOC107406917, LOC107410442, LOC107434539, LOC107432815, LOC107406463, LOC107411741, LOC107420590,
LOC107435851, LOC107407898, LOC107414130, LOC107413409, LOC107412951, LOC107414488, LOC107411980, LOC107425803, LOC107432244, LOC107428133, LOC107413015, LOC107423795, LOC107434879, LOC107404663, LOC107427493, LOC107432341, LOC107432673, LOC107418803, LOC107412776, LOC107424486, LOC107424622, LOC107428384, LOC107429152, LOC107411668, LOC107410146,
LOC107422946, LOC107403891, LOC107430204, LOC107431004, LOC107430919, LOC107434934, LOC107411687, LOC107407771, LOC107404825, LOC107407975, LOC107426791, LOC107403838, LOC107408961, LOC107427393, LOC107425196, LOC107428406, LOC107424933, LOC107404217, LOC107430336, LOC107421044, LOC107412292, LOC107409279, LOC107405778, LOC107407231, LOC107407938,
LOC107405589, LOC107422380, LOC107411225, LOC107413029, LOC107409323, LOC107416029, LOC107432982, LOC107406395, LOC107416911, LOC107428221, LOC107403394, LOC107410479, LOC107433204, LOC107426742, LOC107429221, LOC107428288, LOC107416249, LOC107434722, LOC107413575, LOC107422969, LOC107429090, LOC107413794, LOC107424256, LOC107416353, LOC107425917,
LOC107403807, LOC107414598, LOC107411593, LOC107424303, LOC107406575, LOC107433122, LOC107431230, LOC107424549, LOC107425307, LOC107417791, LOC107431324, LOC107407985, LOC107406974, LOC107418418, LOC107405384, LOC107420762, LOC107425146, LOC107416183, LOC107414740, LOC107430344, LOC107430651, LOC107418084, LOC107432693, LOC107432455, LOC107412217,
LOC107420083, LOC107428757, LOC107423379, LOC107426582, LOC107418617, LOC107429668, LOC107435699, LOC107420971, LOC107427663, LOC107427141, LOC107411355, LOC107422985, LOC107417597, LOC107406544, LOC107413388, LOC107417462, LOC107413620, LOC107404303, LOC107434361, LOC107416048, LOC107417697, LOC107411105, LOC107428129, LOC107407712, LOC107435683,
LOC107434059, LOC107428743, LOC107422813, LOC107418466, LOC107412626, LOC107428627, LOC107434189, LOC107415482, LOC107422184, LOC107432898, LOC107415853, LOC107425105, LOC107435831, LOC107413913, LOC107411483, LOC107411210, LOC107425218, LOC107434880, LOC107423755, LOC107430187, LOC107419266, LOC107413232, LOC107434481, LOC107408568, LOC107416937,
LOC107404650, LOC107408338, LOC107427789, LOC107409205, LOC107433815, LOC107419372, LOC107432040, LOC107414534, LOC107413739, LOC107417177, LOC107420046, LOC107432355, LOC107432705, LOC107406733, LOC107424035, LOC107420962, LOC107403529, LOC107408035, LOC107413321, LOC107417351, LOC107413769, LOC107431640, LOC107413584, LOC107404436, LOC107418156,
LOC107415436, LOC107416213, LOC107413158, LOC107433679, LOC107410602, LOC107414705, LOC107406546, LOC107420244, LOC107427378, LOC107406586, LOC107429460, LOC107421199, LOC107415607, LOC107428984, LOC107416663, LOC107418303, LOC107416417, LOC107426407, LOC107407458, LOC107433085, LOC107424018, LOC107413294, LOC107413964, LOC107416755, LOC107404416,
LOC107420716, LOC107414851, LOC107415469, LOC107424701, LOC107404547, LOC107414889, LOC107403632, LOC107425355, LOC107413031, LOC107420749, LOC107424284, LOC107418969, LOC107406801, LOC107418001, LOC107424774, LOC107405474, LOC107421838, LOC107427024, LOC107407232, LOC107418845, LOC107406324, LOC107416588, LOC107431799, LOC107433300, LOC107403472,
LOC107420145, LOC107420760, LOC107431837, LOC107417322, LOC107424278, LOC107409109, LOC107417371, LOC107411678, LOC107406327, LOC107434734, LOC107423264, LOC107421648, LOC107426802, LOC107426723, LOC107434844, LOC107421765, LOC107425280, LOC107408195, LOC107424447, LOC107423396, LOC107426983, LOC107404958, LOC107432151, LOC107424521, LOC107404587,
LOC107431550, LOC107435086, LOC107426654, LOC107422017, LOC107407248, LOC107412362, LOC107404099, LOC107431358, LOC107431200, LOC107430970, LOC107413610, LOC107413708, LOC107413506, LOC107404168, LOC107412319, LOC107419567, LOC107406338, LOC107417494, LOC107411177, LOC107426565, LOC107429044, LOC107432218, LOC107404121, LOC107416879, LOC107428942,
LOC107403420, LOC107411425, LOC107403851, LOC107429085, LOC107418236, LOC107428838, LOC107417928, LOC107417181, LOC107431710, LOC107420376, LOC107411557, LOC107427818, LOC107429110, LOC107428131, LOC107432887, LOC107416576, LOC107406222, LOC107415802, LOC107429483, LOC107432850, LOC107412919, LOC107430033, LOC107432172, LOC107426571, LOC107435832,
LOC107433082, LOC107416486, LOC107410509, LOC107431191, LOC107417368, LOC107428302, LOC107412185, LOC107420934, LOC107419115, LOC107417047, LOC107416587, LOC107427179, LOC107426262, LOC107422067, LOC107425770, LOC107409204, LOC107427795, LOC107421164, LOC107431472, LOC107427507, LOC107420434, LOC107409018, LOC107404335, LOC107430660, LOC107420465,
LOC107434129, LOC107414398, LOC107434911, LOC107434651, LOC107429870, LOC107406990, LOC107413436, LOC107425884, LOC107424788, LOC107429256, LOC107422821, LOC107409444, LOC107418071, LOC107428720, LOC107416839, LOC107424539, LOC107419036, LOC107419002, LOC107425529, LOC107418798, LOC107413978, LOC107431137, LOC107421987, LOC107410692, LOC107419084,
LOC107406418, LOC107406876, LOC107413010, LOC107407143, LOC107426398, LOC107410669, LOC107418295, LOC107403925, LOC107424947, LOC107405769, LOC107428706, LOC107422878, LOC107424377, LOC107427401, LOC107424532, LOC107417319, LOC107433597, LOC107427509, LOC107404213, LOC107411401, LOC107432867, LOC107425996, LOC107406563, LOC107432612, LOC107432064,
LOC107413086, LOC107424469, LOC107417115, LOC107411144, LOC107415697, LOC107405837, LOC107431714, LOC107430251, LOC107405801, LOC107403570, LOC107433942, LOC107403588, LOC107425758, LOC107420067, LOC107430740, LOC107433642, LOC107410124, LOC107426787, LOC107427970, LOC107426022, LOC107414230, LOC107414570, LOC107415107, LOC107405070, LOC107415993,
LOC107428304, LOC107421697, LOC107424366, LOC107424178, LOC107413797, LOC107419995, LOC107414749, LOC107430928, LOC107412683, LOC107419190, LOC107405824, LOC107407725, LOC107423345, LOC107427063, LOC107423792, LOC107424717, LOC107416126, LOC107403411, LOC107417472, LOC107420609, LOC107426198, LOC107414449, LOC107407037, LOC107413048, LOC107418756,
LOC107431364, LOC107435006, LOC107429705, LOC107404630, LOC107430522, LOC107419225, LOC107410126, LOC107430230, LOC107416127, LOC107420507, LOC107432674, LOC107428398, LOC107419895, LOC107421519, LOC107415523, LOC107428197, LOC107434916, LOC107432079, LOC107421863, LOC107411505, LOC107431121, LOC107408818, LOC107425158, LOC107430393, LOC107404627,
LOC107404026, LOC107416716, LOC107428185, LOC107419954, LOC107413591, LOC107428717, LOC107403969, LOC107407261, LOC107434292, LOC107406887, LOC107422784, LOC107419078, LOC107429822, LOC107424981, LOC107413933, LOC107413050, LOC107414499, LOC107417761, LOC107412645, LOC107404912, LOC107435206, LOC107430350, LOC107424752, LOC107414764, LOC107417068,
LOC107419434, LOC107424956, LOC107429064, LOC107434167, LOC107411056, LOC107408774, LOC107413161, LOC107416630, LOC107426704, LOC107403265, LOC107432700, TRNAH-GUG, LOC107408515, LOC107411821, LOC107415764, LOC107418572, LOC107420677, LOC107431854, LOC107418461, LOC107428189, LOC107405604, LOC107416544, LOC107424159, LOC107411196, LOC107427866,
LOC107434640, LOC107428970, LOC107416097, LOC107411888, LOC107424740, LOC107410263, LOC107417408, LOC107432936, LOC107425689, LOC107412518, LOC107422595, LOC107407488, LOC107418792, LOC107418773, LOC107414466, LOC107410214, LOC107413874, LOC107432578, LOC107433134, LOC107433105, LOC107418913, LOC107426598, LOC107403796, LOC107406026, LOC107435362,
LOC107432619, LOC107411595, LOC107417890, LOC107415097, LOC107429437, LOC107403384, LOC107425076, LOC107418804, LOC107428219, LOC107427626, LOC107417626, LOC107426100, LOC107418332, LOC107432881, LOC107405032, LOC107423735, LOC107414496, LOC107424625, LOC107418044, LOC107410717, LOC107430547, LOC107422972, LOC107419904, LOC107420180, LOC107432051,
LOC107419855, LOC107413995, LOC107417449, LOC107406625, LOC107414625, LOC107405496, LOC107429733, LOC107416506, LOC107422290, LOC107432173, LOC107424068, LOC107410235, LOC107432178, LOC107415192, LOC107415935, LOC107405385, LOC107424229, LOC107432668, LOC107415431, LOC107422558, LOC107404445, LOC107419636, LOC107430960, LOC107435450, LOC107431870,
LOC107425329, LOC107428784, LOC107423140, LOC107433003, LOC107411535, LOC107435152, LOC107408916, LOC107408693, LOC107412570, LOC107417248, LOC107413137, LOC107433741, LOC107421112, LOC107433546, LOC107422524, LOC107416202, LOC107417471, LOC107404332, LOC107433674, LOC107426897, LOC107416761, LOC107407289, LOC107425652, LOC107423358, LOC107411407,
LOC107408637, LOC107425537, LOC107408212, LOC107419486, LOC107432236, LOC107430514, LOC107417058, LOC107423506, LOC107412698, LOC107412420, LOC107416570, LOC107416684, LOC107433788, LOC107412898, LOC107412030, LOC107405875, LOC107417457, LOC107418469, LOC107433141, LOC107411506, LOC107422401, LOC107413654, LOC107431161, LOC107423887, LOC107411869,
LOC107430034, LOC107411021, LOC107411837, LOC107424138, LOC107409319, LOC107424990, LOC107426929, LOC107414094, LOC107434852, LOC107431042, LOC107409642, LOC107407076, LOC107422974, LOC107418849, LOC107432825, LOC107426353, LOC107419767, LOC107418824, LOC107408312, LOC107407470, LOC107406728, LOC107425122, LOC107410482, LOC107419708, LOC107432100,
LOC107405998, LOC107414045, LOC107422657, LOC107434145, LOC107410534, LOC107411004, LOC107409138, LOC107427699, LOC107412565, LOC107414102, LOC107422454, LOC107434568, LOC107414869, LOC107420754, LOC107418901, LOC107423464, LOC107426361, LOC107421853, LOC107408665, LOC107430319, LOC107413336, LOC107420221, LOC107412647, LOC107406736, LOC107431195,
LOC107430683, LOC107409947, LOC107420899, LOC107406002, LOC107405242, LOC107410687, LOC107417017, LOC107422212, LOC107415550, LOC107421418, LOC107420932, LOC107410004, LOC107434057, LOC107426242, LOC107424749, LOC107411008, LOC107419173, LOC107407588, LOC107406313, LOC107420276, LOC107419531, LOC107408399, LOC107432188, LOC107414733, LOC107417865
